Bifidobacterium breve DRBB28
============================

Carbohydrate-active enzymes of this genome, by CAZy family (locus or protein name [GenBank protein]).
Taxonomy ID: 1685
Lineage: cellular organisms; Bacteria; Bacillati; Actinomycetota; Actinomycetes; Bifidobacteriales; Bifidobacteriaceae; Bifidobacterium
Glycoside Hydrolases (GH) in 57 proteins; GlycosylTransferases (GT) in 27 proteins; Polysaccharide Lyases (PL) in 1 proteins; Carbohydrate Esterases (CE) in 2 proteins; Carbohydrate-Binding Modules (CBM) in 12 proteins

GH1
  DRBB28_1897 [AUD94072.1]
GH2
  DRBB28_1787 [AUD93964.1]
  DRBB28_0010 [AUD92245.1]
GH3
  DRBB28_2144 [AUD94313.1]
  DRBB28_0867 (fragment) [AUD93065.1]
  DRBB28_2140 [AUD94309.1]
  DRBB28_1669 [AUD93848.1]
  DRBB28_0868 (fragment) [AUD93066.1]
  DRBB28_1680 [AUD93858.1]
GH5
  DRBB28_1676 [AUD93855.1]
  DRBB28_1364 [AUD93551.1]
GH13
  DRBB28_0038 (fragment) [AUD92272.1]
  DRBB28_0127 [AUD92357.1]
  DRBB28_0300 [AUD92525.1]
  DRBB28_2096 [AUD94266.1]
  DRBB28_0036 (fragment) [AUD92270.1]
  DRBB28_0037 (fragment) [AUD92271.1]
  DRBB28_0133 [AUD92363.1]
  DRBB28_0429 (fragment) [AUD92650.1]
  DRBB28_0697 [AUD92903.1]
  DRBB28_0119 [AUD92349.1]
  DRBB28_1006 [AUD93201.1]
GH13+CBM25+CBM41+CBM41+CBM48+GH13
  DRBB28_0139 [AUD92369.1]
GH18+CBM5
  DRBB28_0771 [AUD92971.1]
GH20
  DRBB28_1792 [AUD93969.1]
GH23
  DRBB28_1763 [AUD93941.1]
GH25
  DRBB28_2047 [AUD94222.1]
GH25+CBM50
  DRBB28_0507 [AUD92713.1]
  DRBB28_0505 [AUD92711.1]
  DRBB28_0383 [AUD92604.1]
GH31
  DRBB28_0033 [AUD92267.1]
GH32
  DRBB28_0031 [AUD92265.1]
  DRBB28_1563 [AUD93745.1]
GH33
  DRBB28_0178 [AUD92408.1]
GH36
  DRBB28_0289 [AUD92514.1]
  DRBB28_2101 [AUD94271.1]
GH38
  DRBB28_1368 [AUD93555.1]
  DRBB28_1369 [AUD93556.1]
GH42
  DRBB28_0577 [AUD92783.1]
  DRBB28_0669 [AUD92875.1]
GH43
  DRBB28_2060 (fragment) [AUD94235.1]
GH53+CBM61
  DRBB28_0579 [AUD92785.1]
GH77
  DRBB28_0132 [AUD92362.1]
  DRBB28_1892 [AUD94067.1]
GH95
  DRBB28_1531 [AUD93716.1]
GH112
  DRBB28_1823 [AUD93999.1]
GH125
  DRBB28_1361 [AUD93548.1]
GH127
  DRBB28_0257 (fragment) [AUD92484.1]
GH129
  DRBB28_1081 [AUD93275.1]
GH172
  DRBB28_0046 [AUD92279.1]
GH176
  DRBB28_2012 [AUD94187.1]
GH184
  DRBB28_1020 [AUD93214.1]
GHnc
  DRBB28_0616 [AUD92822.1]
  DRBB28_1298 [AUD93486.1]
GT2
  DRBB28_1566 [AUD93748.1]
  DRBB28_0770 [AUD92970.1]
  DRBB28_1742 [AUD93920.1]
  DRBB28_0100 [AUD92332.1]
  DRBB28_0590 [AUD92796.1]
  DRBB28_2132 [AUD94302.1]
  DRBB28_2033 [AUD94208.1]
  DRBB28_2046 [AUD94221.1]
  DRBB28_2041 (fragment) [AUD94216.1]
  DRBB28_0593 [AUD92799.1]
  DRBB28_0244 [AUD92471.1]
  DRBB28_1740 [AUD93918.1]
GT4
  DRBB28_1083 [AUD93277.1]
  DRBB28_0588 [AUD92794.1]
  DRBB28_0735 [AUD92939.1]
  DRBB28_0587 [AUD92793.1]
  DRBB28_2037 [AUD94212.1]
  DRBB28_0059 [AUD92292.1]
GT28
  DRBB28_1500 [AUD93685.1]
GT35
  DRBB28_0076 [AUD92308.1]
  DRBB28_0988 (fragment) [AUD93184.1]
GT51
  DRBB28_0183 [AUD92413.1]
  DRBB28_0627 [AUD92833.1]
GT119
  DRBB28_1501 [AUD93686.1]
  DRBB28_0086 [AUD92318.1]
GT122
  DRBB28_0595 (fragment) [AUD92801.1]
GTnc
  DRBB28_0888 [AUD93086.1]
PL27
  DRBB28_0532 [AUD92738.1]
CE9
  DRBB28_1490 [AUD93675.1]
  DRBB28_0989 [AUD93185.1]
CBM48+GH13
  DRBB28_0912 [AUD93110.1]
  DRBB28_0895 [AUD93093.1]
  DRBB28_1889 [AUD94064.1]
CBM50
  DRBB28_1513 [AUD93698.1]